# RNA polymerase - Flavobacterium fluviale
KEGG pathway ffl03020
Organism: Flavobacterium fluviale (Prokaryotes > Bacteria > Bacteroidota > Flavobacterium)
Projected from a reference pathway through KEGG orthologs, so not all of it need apply to this organism.
Class: Genetic Information Processing > Transcription

Genes:
rpoB (HYN86_09310): DNA-directed RNA polymerase subunit beta [K03043; EC 2.7.7.6]
rpoC (HYN86_09315): DNA-directed RNA polymerase subunit beta' [K03046; EC 2.7.7.6]
HYN86_01835: DNA-directed RNA polymerase subunit alpha [K03040; EC 2.7.7.6]
